N-acetylneuraminate metabolism in Spizella passerina

Class: Amino-sugar metabolism. Proteins placed by automatic annotation (unreviewed entries).

Member: N-acylneuraminate cytidylyltransferase (EC 2.7.7.43). Genes: Cmas (SPIPAS_R07505, A0A852JI19)
  an N-acylneuraminate + CTP = a CMP-N-acyl-beta-neuraminate + diphosphate [RHEA:11344]
